# Protein homeostasis > ubiquitin-proteasome system > membrane-associated protein degradation > ER-associated protein degradation (ERAD) > HRD1 E3 ubiquitin ligase complex > E2 ubiquitin-conjugating component Ubc7/13/14

Organism: Chara braunii
Source: MapMan bin assignment (PLAZA 5.0)

Genes assigned to this bin (1):
- CBR_g21216

Identifier: 19.2.4.2.1.2
Parent bin: Protein homeostasis > ubiquitin-proteasome system > membrane-associated protein degradation > ER-associated protein degradation (ERAD) > HRD1 E3 ubiquitin ligase complex
